MapMan bin: Protein translocation > peroxisome > importomer translocation system > receptor monoubiquitination system > membrane anchor component Pex22
Species: Musa acuminata
Database: MapMan bin assignment (PLAZA 5.0)
Identifier: 23.4.1.3.3
Parent bin: Protein translocation > peroxisome > importomer translocation system > receptor monoubiquitination system

Genes assigned to this bin (3):
- Ma07_g03430
- Ma01_g11110
- Ma01_g08540
